Cobalamine/B12 biosynthesis in Kyrpidia tusciae DSM 2912

Genome GCF_000092905.1 (Bacilli); 18 of 24 orthologous groups present.

- CysG, Uroporphyrinogen-III C-methyltransferase (COG0007; EC 2.1.1.107): BTUS_RS03310 (WP_013074708.1, 519 aa)
  uroporphyrinogen III + 2 S-adenosyl-L-methionine = precorrin-2 + 2 S-adenosyl-L-homocysteine + H(+)
- CobF, Precorrin-2 methylase (COG2243; EC 2.1.1.130): BTUS_RS02060 (WP_013074469.1, 241 aa)
  precorrin-2 + S-adenosyl-L-methionine = precorrin-3A + S-adenosyl-L-homocysteine + H(+)
- CobM, Precorrin-4 methylase (COG2875; EC 2.1.1.133;EC 2.1.1.271): BTUS_RS02065 (WP_013074470.1, 273 aa)
  precorrin-4 + S-adenosyl-L-methionine = precorrin-5 + S-adenosyl-L-homocysteine; Co-precorrin-4 + S-adenosyl-L-methionine = Co-precorrin-5A + S-adenosyl-L-homocysteine + H(+)
- CobK, Precorrin-6x reductase (COG2099; EC 1.3.1.54): BTUS_RS02040 (WP_013074465.1, 254 aa)
  precorrin-6B + NADP(+) = precorrin-6A + NADPH + 2 H(+)
- CobL, Precorrin-6B methylase 1 (COG2241; EC 2.1.1.132): BTUS_RS02055 (WP_013074468.1, 428 aa)
  precorrin-6B + 2 S-adenosyl-L-methionine = precorrin-8X + 2 S-adenosyl-L-homocysteine + CO2 + 3 H(+)
- CobL, Precorrin-6B methylase 2 (COG2242; EC 2.1.1.132): BTUS_RS02055 (WP_013074468.1, 428 aa)
  precorrin-6B + 2 S-adenosyl-L-methionine = precorrin-8X + 2 S-adenosyl-L-homocysteine + CO2 + 3 H(+)
- CobH, Precorrin-8X methylmutase CbiC/CobH (COG2082; EC 5.4.99.61): BTUS_RS02045 (WP_013074466.1, 217 aa)
  precorrin-8X + 3 H(+) = hydrogenobyrinate
- CobB, Cobyrinic acid a,c-diamide synthase (COG1797; EC 6.3.5.9;EC6.3.5.11): BTUS_RS02075 (WP_013074472.1, 478 aa)
  hydrogenobyrinate + 2 L-glutamine + 2 ATP + 2 H2O = hydrogenobyrinate a,c-diamide + 2 L-glutamate + 2 ADP + 2 phosphate + 2 H(+); cob(II)yrinate + 2 L-glutamine + 2 ATP + 2 H2O = cob(II)yrinate a,c diamide + 2 L-glutamate + 2 ADP + 2 phosphate + 2 H(+)
- PduO, Cob(II)alamin adenosyltransferase (COG2096; EC 2.5.1.17): BTUS_RS02545 (WP_013074567.1, 187 aa), BTUS_RS13090 (WP_013076550.1, 207 aa)
  (1) 2 cob(II)alamin + reduced [electron-transfer flavoprotein] + 2 ATP = 2 adenosylcob(III)alamin + 2 triphosphate + oxidized [electron-transfer flavoprotein] + 3 H(+). (2) 2 cob(II)yrinate a,c diamide + reduced [electron-transfer flavoprotein] + 2 ATP = 2 adenosylcob(III)yrinate a,c-diamide + 2 triphosphate + oxidized [electron-transfer flavoprotein] + 3 H(+)
- CobQ, Cobyric acid synthase (COG1492; EC 6.3.5.10): BTUS_RS02095 (WP_013074476.1, 521 aa)
  adenosylcob(III)yrinate a,c-diamide + 4 L-glutamine + 4 ATP + 4 H2O = adenosylcob(III)yrate + 4 L-glutamate + 4 ADP + 4 phosphate + 4 H(+)
- CbiB, Cobalamin biosynthesis protein CobD/CbiB (COG1270; EC 6.3.1.10): BTUS_RS02110 (WP_041304725.1, 351 aa)
  (1) (R)-1-aminopropan-2-yl phosphate + adenosylcob(III)yrate + ATP = adenosylcob(III)inamide phosphate + ADP + phosphate + H(+). (2) (R)-1-aminopropan-2-ol + adenosylcob(III)yrate + ATP = adenosylcob(III)inamide + ADP + phosphate + H(+)
- CobU, Adenosyl cobinamide kinase/adenosyl cobinamide phosphate guanylyltransferase (COG2087; EC 2.7.7.62;EC 2.7.1.156): BTUS_RS16610 (WP_013074477.1, 451 aa)
  adenosylcob(III)inamide phosphate + GTP + H(+) = adenosylcob(III)inamide-GDP + diphosphate; (1) adenosylcob(III)inamide + GTP = adenosylcob(III)inamide phosphate + GDP + H(+). (2) adenosylcob(III)inamide + ATP = adenosylcob(III)inamide phosphate + ADP + H(+)
- CobS, Cobalamin synthase CobS (adenosylcobinamide-GDP ribazoletransferase) (COG0368; EC 2.7.8.26): BTUS_RS02115 (WP_013074479.1, 264 aa)
  (1) alpha-ribazole + adenosylcob(III)inamide-GDP = adenosylcob(III)alamin + GMP + H(+). (2) alpha-ribazole 5'-phosphate + adenosylcob(III)inamide-GDP = adenosylcob(III)alamin 5'-phosphate + GMP + H(+)
- SirB, Sirohydrochlorin ferrochelatase (COG2138; EC 4.99.1.3): BTUS_RS02080 (WP_013074473.1, 275 aa), BTUS_RS08990 (WP_013075784.1, 130 aa)
  (1) Co-sirohydrochlorin + 2 H(+) = sirohydrochlorin + Co(2+). (2) Co-precorrin-2 + 3 H(+) = precorrin-2 + Co(2+)
- CbiG, Cobalt-precorrin 5A hydrolase (COG2073; EC 3.7.1.12): BTUS_RS02070 (WP_013074471.1, 397 aa)
  Co-precorrin-5A + H2O = Co-precorrin-5B + acetaldehyde + H(+)
- CbiD, Cobalt-precorrin-5B methyltransferase (COG1903; EC 2.1.1.195): BTUS_RS02050 (WP_013074467.1, 384 aa)
  Co-precorrin-5B + S-adenosyl-L-methionine = Co-precorrin-6A + S-adenosyl-L-homocysteine
- CobT, NaMN:DMB phosphoribosyltransferase (COG2038; EC 2.4.2.21): BTUS_RS02090 (WP_013074475.1, 384 aa)
  5,6-dimethylbenzimidazole + nicotinate beta-D-ribonucleotide = alpha-ribazole 5'-phosphate + nicotinate + H(+)
- CbiZ, Adenosylcobinamide hydrolase (COG1865; EC 3.5.1.90): BTUS_RS16610 (WP_013074477.1, 451 aa)
  adenosylcob(III)inamide + H2O = (R)-1-aminopropan-2-ol + adenosylcob(III)yrate
Not found in this genome: CobJ (COG1010), CobN (COG1429), CobT2 (COG4547), BtuR (COG2109), CobY (COG2266), CbiK (COG4822)
